Organism: Rubrobacter marinus. Proteins placed by automatic annotation (unreviewed entries).

Sub-pathway: glycine from L-serine
Step 1 of 1: glycine hydroxymethyltransferase (EC 2.1.2.1). Genes: glyA (GBA65_09445, A0A6G8PWZ0)
  (6R)-5,10-methylene-5,6,7,8-tetrahydrofolate + glycine + H2O = (6S)-5,6,7,8-tetrahydrofolate + L-serine [RHEA:15481]

Pathway: glycine biosynthesis (amino-acid biosynthesis) in Rubrobacter marinus.
